Pathway: Spliceosome - Neisseria flavescens
KEGG pathway nfv03040
Organism: Neisseria flavescens (Prokaryotes > Bacteria > Betaproteobacteria > Neisseria)
Derived from the reference map by orthology, which does not show that the pathway is active here.
Class: Genetic Information Processing > Transcription

Genes
- hrpA (FAH67_10265): ATP-dependent RNA helicase HrpA [K12820; EC 5.6.2.6]
